Siroheme biosynthesis in Georhizobium profundi

Class: Porphyrin-containing compound metabolism. Proteins placed by automatic annotation (unreviewed entries).

Sub-pathway: sirohydrochlorin from precorrin-2
Step 1 of 1: precorrin-2 dehydrogenase (EC 1.3.1.76). Genes: cobA (D5400_13100, A0A3S9B576)
  precorrin-2 + NAD(+) = sirohydrochlorin + NADH + 2 H(+) [RHEA:15613]

Not placed at a step:
Other members. Genes: cobA (D5400_09195, A0A3Q8XU64)
